EMBL GEMs Salinicoccus halodurans H3B36: Methionine Metabolism
Organism: Salinicoccus halodurans H3B36
21 reactions and 16 genes.
The model file names no subsystems; reactions are grouped by the subsystem or pathway that their identifiers have in BiGG, VMH, KEGG or MetaCyc, so a group may be only a fragment of its pathway.

1. Homoserine O trans acetylase, EC 2.3.1.31
   Acetyl-CoA + L-Homoserine <=> Coenzyme A + O Acetyl L homoserine  (cytosol)
   Genes: WP_046789117.1 or WP_046790685.1

2. O acetylhomoserine  thiol  lyase, EC 2.5.1.49
   Hydrogen sulfide + O Acetyl L homoserine => Acetate + H+ + L-Homocysteine  (cytosol)
   Genes: WP_046789118.1 or WP_046790685.1

3. Homocysteine S-methyltransferase, EC 2.1.1.10
   S-Adenosyl-L-methionine + L-Homocysteine => S-Adenosyl-L-homocysteine + H+ + L-Methionine  (cytosol)
   Genes: WP_046790032.1

4. S-adenosylhomocysteine nucleosidase, EC 3.2.2.9
   S-Adenosyl-L-homocysteine + H2O => Adenine + S-Ribosyl-L-homocysteine  (cytosol)
   Genes: WP_052749845.1

5. S-ribosylhomocysteine cleavage enzyme, EC 4.4.1.21
   S-Ribosyl-L-homocysteine => 4,5-dihydroxy-2,3-pentanedione + L-Homocysteine  (cytosol)
   Genes: WP_046790938.1

6. 4,5-dihydroxy-2,3-pentanedione cyclization (spontaneous)
   4,5-dihydroxy-2,3-pentanedione => H2O + 4-hydroxy-5-methyl-3(2H)-furanone  (cytosol)
   Genes: none (spontaneous)

7. Methionine synthase, EC 2.1.1.13
   5-Methyltetrahydrofolate + L-Homocysteine => H+ + L-Methionine + 5,6,7,8-Tetrahydrofolate  (cytosol)
   Genes: WP_046789088.1 or WP_046790032.1 or WP_046791149.1

8. Methionine adenosyltransferase, EC 2.5.1.6
   ATP + H2O + L-Methionine => S-Adenosyl-L-methionine + Phosphate + Diphosphate  (cytosol)
   Genes: WP_046790515.1

9. Cytosine 5 methyltransferase, EC 2.1.1.37
   S-Adenosyl-L-methionine + Cytosine <=> S-Adenosyl-L-homocysteine + H+ + 5-Methylcytosine  (cytosol)

10. Methionine g lyase, EC 4.4.1.11
   H2O + L-Methionine => 2-Oxobutanoate + Ammonium + Methanethiol  (cytosol)

11. Methionine oxidation (spontaneous)
   Hydrogen peroxide + L-Methionine => H2O + L-Methionine Sulfoxide  (cytosol)
   Genes: none (spontaneous)

12. L-methionine-S-oxide reductase, EC 1.8.4.14
   L-Methionine Sulfoxide + Reduced thioredoxin => H2O + L-Methionine + Oxidized thioredoxin  (cytosol)
   Genes: WP_046789697.1

13. Methionine oxidation 2 (spontaneous)
   Hydrogen peroxide + L-Methionine => H2O + L-methionine-R-sulfoxide  (cytosol)
   Genes: none (spontaneous)

14. L-methionine-R-sulfoxide reductase, EC 1.8.4.14
   L-methionine-R-sulfoxide + Reduced thioredoxin => H2O + L-Methionine + Oxidized thioredoxin  (cytosol)
   Genes: WP_046789697.1

15. Homoserine O-succinyltransferase, EC 2.3.1.46
   L-Homoserine + Succinyl-CoA => Coenzyme A + O-Succinyl-L-homoserine  (cytosol)
   Genes: WP_046789117.1

16. O-succinylhomoserine lyase (L-cysteine), EC 2.5.1.48
   L-Cysteine + O-Succinyl-L-homoserine => L-Cystathionine + H+ + Succinate  (cytosol)
   Genes: WP_046789289.1 or WP_046790685.1 or WP_046791382.1

17. Cystathionine g lyase, EC 4.4.1.1
   L-Cystathionine + H2O => 2-Oxobutanoate + L-Cysteine + Ammonium  (cytosol)
   Genes: WP_046789289.1 or WP_046790015.1

18. Cystathionine b-lyase, EC 4.4.1.8
   L-Cystathionine + H2O => L-Homocysteine + Ammonium + Pyruvate  (cytosol)
   Genes: WP_046789106.1 or WP_046789118.1 or WP_046790493.1 or WP_046791146.1

19. O succinylhomoserine lyase  H2S, EC 2.5.1.-, 2.5.1.48
   Hydrogen sulfide + O-Succinyl-L-homoserine => L-Homocysteine + Succinate  (cytosol)
   Genes: WP_046790015.1

20. O-succinylhomoserine lyase (H2S), EC 2.5.1.48
   Hydrogen sulfide + O-Succinyl-L-homoserine => H+ + L-Homocysteine + Succinate  (cytosol)
   Genes: WP_046789289.1 or WP_046790685.1

21. O succinylhomoserine lyase  elimination   reversible, EC 4.2.99.9
   H2O + O-Succinyl-L-homoserine => 2-Oxobutanoate + H+ + Ammonium + Succinate  (cytosol)
   Genes: WP_046789289.1 or WP_046790015.1